Clusters of the STRING functional association network
Organism: Cucumis sativus

Sugar/inositol transporter: Csa_7G253800, Csa_7G257340, Csa_7G257320, Csa_6G446360, HT2, Csa_6G355400, Csa_6G509700, Csa_4G022910, Csa_3G150850, Csa_3G485850, Csa_3G403990, HT4, Csa_1G571820, Csa_1G696460, Csa_1G571840
Sugar/inositol transporter: Csa_7G253800, Csa_6G446360, Csa_6G355400, Csa_4G022910, Csa_3G485850, HT4, Csa_1G571820
Hsp20/alpha crystallin family, and Heat shock protein 70, conserved site: Csa_7G072770, Csa_7G312930, Csa_6G152950, Csa_6G499220, Csa_5G207940, Csa_5G190530, Csa_5G190560, Csa_5G198120, Csa_5G514500, Csa_5G591720, Csa_4G642460, Csa_3G020090, Csa_3G020080, Csa_3G710780, Csa_2G264570, Csa_1G039100, Csa_1G527870, Csa_1G527860
Cytosolic small ribosomal subunit, and Ribosomal S17: Csa_7G390010, Csa_7G071460, Csa_6G046270, Csa_5G496500, Csa_6G309950, Csa_6G014520, Csa_5G152800, Csa_5G198130, Csa_5G220930, Csa_4G571760, Csa_3G079330, Csa_3G187290, Csa_3G176340, Csa_3G182240, Csa_3G154280, Csa_3G778310, Csa_3G653380, Csa_2G012120, Rps4, Csa_2G120410, Csa_2G193310, Csa_2G223140, Csa_2G382430, Csa_1G021920, Csa_1G024170, Csa_1G575140, Csa_1G696420
Mixed, incl. Heat shock protein 70, conserved site, and Hsp20/alpha crystallin family: Csa_7G312930, Csa_6G152950, Csa_6G499220, Csa_5G207940, Csa_5G514500, Csa_5G591720, Csa_4G642460, Csa_3G020090, Csa_3G710780, Csa_2G264570, Csa_1G039100, Csa_1G527870, Csa_1G527860
Mixed, incl. Regulation of fatty acid oxidation, and X-domain of DnaJ-containing: Csa_3G176290, Csa_3G426340, Csa_2G249270, Csa_1G524690, Csa_1G570090
Triose phosphate/phosphoenolpyruvate translocator, and UDP-xylose transmembrane transport: Csa_6G514860, Csa_5G606650, Csa_3G257590, Csa_1G025990, Csa_1G660150
Mixed, incl. Heat shock protein 70, conserved site, and Heat shock protein 21-like: Csa_7G312930, Csa_5G514500, Csa_5G591720, Csa_3G710780, Csa_2G264570, Csa_1G039100
Mixed, incl. Acyl-CoA desaturase, and Pyruvate transport: Csa_7G391270, Csa_7G069720, Csa_7G432000, Csa_7G377870, Csa_6G077990, Csa_7G368230, Csa_7G376370, Csa_6G496430, Csa_6G408820, Csa_6G489900, Csa_6G522760, Csa_6G495760, Csa_5G571530, Csa_4G006070, Csa_4G006120, Csa_4G006050, Csa_4G006100, Csa_4G006060, Csa_4G006160, Csa_4G006090, Csa_4G293150, Csa_4G006080, Csa_4G006130, Csa_3G809390, Csa_2G008750, Csa_3G855280, Csa_2G004710, Csa_1G002670, Csa_1G195220, Csa_1G224880, Csa_1G227450, Csa_1G424880, Csa_1G227460, Csa_1G257950
Mixed, incl. Acyl-CoA desaturase, and Pyruvate transport: Csa_7G069720, Csa_7G368230, Csa_7G376370, Csa_6G496430, Csa_6G408820, Csa_6G489900, Csa_6G495760, Csa_4G006070, Csa_4G006120, Csa_4G006050, Csa_4G006100, Csa_4G006060, Csa_4G006160, Csa_4G006090, Csa_4G006080, Csa_4G006130, Csa_3G809390, Csa_2G004710, Csa_1G002670, Csa_1G195220, Csa_1G224880, Csa_1G424880, Csa_1G227460, Csa_1G257950
Mixed, incl. Pyruvate transport, and Haemolysin-III related: Csa_7G069720, Csa_7G368230, Csa_6G496430, Csa_6G408820, Csa_6G489900, Csa_6G495760, Csa_2G004710, Csa_1G002670, Csa_1G195220, Csa_1G224880, Csa_1G257950
Ancient conserved domain protein family, and Haemolysin-III related: Csa_7G069720, Csa_7G368230, Csa_6G496430, Csa_6G408820, Csa_1G224880
Acyl-CoA desaturase, and Pathogenesis-related homeodomain protein, PHD finger: Csa_4G006070, Csa_4G006120, Csa_4G006100, Csa_4G006160, Csa_4G006090, Csa_4G006080, Csa_3G809390, Csa_1G424880
Mixed, incl. Calcineurin-like phosphoesterase superfamily domain, and Protein of unknown function (DUF565): Csa_6G077990, Csa_6G522760, Csa_5G571530, Csa_4G293150, Csa_2G008750
Mixed, incl. OTU-like cysteine protease, and Mechanosensitive ion channel: Csa_7G043010, Csa_7G017150, Csa_7G325180, Csa_6G078580, Csa_7G394600, Csa_6G147510, Csa_6G187930, Csa_6G516910, Csa_6G446380, Csa_6G491010, Csa_6G516900, Csa_5G622700, Csa_5G590060, Csa_5G652280, Csa_4G082440, Csa_4G617400, Csa_4G647460, Csa_4G310180, Csa_3G017060, Csa_3G114440, Csa_3G252480, Csa_3G776990, Csa_3G740120, Csa_3G810520, Csa_3G732560, Csa_3G777550, Csa_2G384440, Csa_2G396190, Csa_1G095540, Csa_1G097645, Csa_1G166830, Csa_1G097655
Mixed, incl. OTU-like cysteine protease, and Mechanosensitive ion channel: Csa_7G043010, Csa_7G017150, Csa_6G078580, Csa_7G394600, Csa_6G147510, Csa_6G187930, Csa_6G516910, Csa_6G446380, Csa_6G491010, Csa_6G516900, Csa_5G622700, Csa_5G652280, Csa_4G082440, Csa_4G617400, Csa_4G647460, Csa_4G310180, Csa_3G114440, Csa_3G252480, Csa_3G740120, Csa_3G810520, Csa_3G732560, Csa_3G777550, Csa_2G396190, Csa_1G095540, Csa_1G097645, Csa_1G166830, Csa_1G097655
OTU-like cysteine protease, and Nodulin-like: Csa_7G394600, Csa_6G147510, Csa_6G446380, Csa_6G491010, Csa_5G622700, Csa_4G617400, Csa_4G310180, Csa_3G252480, Csa_3G740120, Csa_3G810520, Csa_3G732560, Csa_1G095540, Csa_1G097645, Csa_1G166830, Csa_1G097655
OTU-like cysteine protease: Csa_7G394600, Csa_6G147510, Csa_6G491010, Csa_4G617400, Csa_3G252480, Csa_3G810520, Csa_3G732560, Csa_1G095540, Csa_1G097645, Csa_1G166830
OTU-like cysteine protease: Csa_6G491010, Csa_3G252480, Csa_3G810520, Csa_3G732560, Csa_1G166830
Mixed, incl. Mechanosensitive ion channel, and Dienelactone hydrolase: Csa_7G043010, Csa_7G017150, Csa_6G078580, Csa_6G187930, Csa_6G516910, Csa_6G516900, Csa_5G652280, Csa_4G082440, Csa_4G647460, Csa_3G114440, Csa_3G777550, Csa_2G396190
Mixed, incl. Dienelactone hydrolase, and Josephin: Csa_7G043010, Csa_6G078580, Csa_6G187930, Csa_5G652280, Csa_3G777550, Csa_2G396190
Mixed, incl. Response to chitin, and RING finger protein Unkempt-like: Csa_6G152950, Csa_6G499220, Csa_5G207940, Csa_4G642460, Csa_1G527870
Mixed, incl. Lys48-specific deubiquitinase activity, and Protein of unknown function DUF1997: Csa_7G325180, Csa_5G590060, Csa_3G017060, Csa_3G776990, Csa_2G384440
Germin: Csa_5G128780, Csa_5G614670, Csa_2G035370, Csa_1G007900, Csa_1G447420
Mixed, incl. KH domain-containing BBP-like, and SNARE associated Golgi protein: Csa_7G188690, Csa_7G451410, Csa_6G500450, Csa_5G153690, Csa_6G491040, Csa_5G165270, Csa_5G488780, Csa_5G649300, Csa_4G337270, Csa_4G026880, Csa_4G307370, Csa_4G197820, Csa_4G291930, Csa_4G295500, Csa_3G110600, Csa_4G664270, Csa_3G171180, Csa_3G259180, Csa_3G727970, Csa_3G857600, Csa_3G730700, Csa_2G416250, Csa_1G118870, Csa_1G038960, Csa_2G402630, Csa_2G416170, Csa_1G064860, Csa_1G568570
Mixed, incl. KH domain-containing BBP-like, and SNARE associated Golgi protein: Csa_7G188690, Csa_7G451410, Csa_6G491040, Csa_5G165270, Csa_5G488780, Csa_5G649300, Csa_4G337270, Csa_4G026880, Csa_4G307370, Csa_4G291930, Csa_4G295500, Csa_3G110600, Csa_4G664270, Csa_3G259180, Csa_3G727970, Csa_3G857600, Csa_2G416250, Csa_1G118870, Csa_2G402630, Csa_2G416170, Csa_1G064860
Mixed, incl. KH domain-containing BBP-like, and Cellulose synthase: Csa_7G188690, Csa_7G451410, Csa_6G491040, Csa_4G337270, Csa_4G291930, Csa_4G295500, Csa_3G110600, Csa_4G664270, Csa_3G259180, Csa_3G727970, Csa_2G416250, Csa_2G416170
Mixed, incl. KH domain-containing BBP-like, and PPM-type phosphatase, divalent cation binding: Csa_7G188690, Csa_7G451410, Csa_6G491040, Csa_4G337270, Csa_4G291930, Csa_4G664270, Csa_3G727970
Mixed, incl. NusG-like, N-terminal, and C1 domain: Csa_5G165270, Csa_5G488780, Csa_5G649300, Csa_4G307370, Csa_3G857600, Csa_1G118870
Mixed, incl. Plant calmodulin-binding domain, and GOLD domain superfamily: Csa_6G500450, Csa_5G153690, Csa_4G197820, Csa_3G171180, Csa_1G038960
Mostly uncharacterized, incl. The RING-variant domain is a C4HC3 zinc-finger like motif found in a number of cellular and viral proteins. Some of these proteins have been shown both in vivo and in vitro to have ubiquitin E3 ligase activity., and Myb/SANT-like DNA-binding domain 4: Csa5G156220, Csa_7G059155, Csa_7G012920, Csa_7G169590, Csa_7G425890, Csa_7G430220, Csa_6G014530, Csa_7G452060, Csa_6G153470, Csa_6G152920, Csa_6G495650, Csa_6G526550, Csa_5G630900, Csa_4G055350, Csa_4G126430, Csa_4G046670, Csa_4G334150, Csa_4G617310, Csa_4G310210, Csa_4G055410, Csa_3G121610, Csa_3G151400, Csa_3G738990, Csa_3G389870, Csa_3G423800, Csa_3G858120, Csa_3G808380, Csa_3G731130, Csa_2G295990, Csa_2G348950, Csa_2G301490, Csa_1G039000, Csa_2G361700, Csa_1G064820, Csa_1G014440, Csa_1G038320, Csa_1G084330, Csa_1G045590, Csa_1G059180, Csa_1G526820
Mostly uncharacterized, incl. Myb/SANT-like DNA-binding domain 4, and Homeodomain, ZF-HD class: Csa5G156220, Csa_7G012920, Csa_7G169590, Csa_7G425890, Csa_7G430220, Csa_6G014530, Csa_7G452060, Csa_6G152920, Csa_6G495650, Csa_6G526550, Csa_5G630900, Csa_4G055350, Csa_4G046670, Csa_4G334150, Csa_4G617310, Csa_4G310210, Csa_3G121610, Csa_3G151400, Csa_3G738990, Csa_3G389870, Csa_3G858120, Csa_3G808380, Csa_3G731130, Csa_2G295990, Csa_2G348950, Csa_2G301490, Csa_1G039000, Csa_2G361700, Csa_1G064820, Csa_1G014440, Csa_1G038320, Csa_1G045590, Csa_1G059180, Csa_1G526820
Mostly uncharacterized, incl. Myb/SANT-like DNA-binding domain 4, and Zinc finger, C3HC4 type (RING finger): Csa5G156220, Csa_7G012920, Csa_7G169590, Csa_7G425890, Csa_6G014530, Csa_7G452060, Csa_6G152920, Csa_6G495650, Csa_6G526550, Csa_5G630900, Csa_4G055350, Csa_4G617310, Csa_4G310210, Csa_3G858120, Csa_3G808380, Csa_3G731130, Csa_2G348950, Csa_2G301490, Csa_1G039000, Csa_2G361700, Csa_1G064820, Csa_1G045590, Csa_1G059180, Csa_1G526820
Mixed, incl. Myb/SANT-like DNA-binding domain 4, and Zinc finger, C3HC4 type (RING finger): Csa5G156220, Csa_7G012920, Csa_7G169590, Csa_7G425890, Csa_6G014530, Csa_7G452060, Csa_6G152920, Csa_6G526550, Csa_5G630900, Csa_4G055350, Csa_4G617310, Csa_4G310210, Csa_3G858120, Csa_3G808380, Csa_3G731130, Csa_2G301490, Csa_2G361700, Csa_1G045590, Csa_1G526820
Mixed, incl. Myb/SANT-like DNA-binding domain 4, and Zinc finger, C3HC4 type (RING finger): Csa5G156220, Csa_7G012920, Csa_6G152920, Csa_6G526550, Csa_5G630900, Csa_4G055350, Csa_4G310210, Csa_3G858120, Csa_3G731130, Csa_2G301490, Csa_2G361700, Csa_1G045590
Mixed, incl. Zinc finger, C3HC4 type (RING finger), and Myb/SANT-like DNA-binding domain 4: Csa5G156220, Csa_7G012920, Csa_4G055350, Csa_4G310210, Csa_3G858120, Csa_3G731130, Csa_1G045590
Mixed, incl. Homeodomain, ZF-HD class, and Plant bZIP transcription factors: Csa_6G152920, Csa_6G526550, Csa_5G630900, Csa_2G301490, Csa_2G361700
Mixed, incl. Ctr copper transporter, and Transcription factor RADIALIS-like: Csa_7G169590, Csa_7G425890, Csa_6G014530, Csa_7G452060, Csa_1G526820
Mixed, incl. Cytokinetic process, and Plant myosin, class XI, motor domain: Csa_7G430220, Csa_4G334150, Csa_3G121610, Csa_3G151400, Csa_2G295990, Csa_1G038320
Mixed, incl. A20-like zinc finger, and Probable lipid transfer: Csa_7G011850, Csa_7G397020, Csa_7G291710, Csa_6G181610, Csa_6G520430, Csa_6G525670, Csa_5G148480, Csa_5G157400, Csa_5G211540, Csa_3G017110, Csa_4G669230, Csa_3G073790, Csa_3G177900, Csa_3G177400, Csa_3G844860, Csa_2G006800, Csa_2G354760
